One subsystem of EMBL GEMs Acidovorax konjaci DSM 7481, a genome-scale metabolic model of Acidovorax konjaci DSM 7481: 3 reactions and 5 genes.
The model file names no subsystems; reactions are grouped by the subsystem or pathway that their identifiers have in BiGG, VMH, KEGG or MetaCyc, so a group may be only a fragment of its pathway.

reaction | equation | compartment | EC | gene rule | PMID
Acyl-CoA dehydrogenase (butanoyl-CoA) | Crotonoyl-CoA + H+ + Nicotinamide adenine dinucleotide - reduced → Butanoyl-CoA + Nicotinamide adenine dinucleotide | cytosol | 1.3.99.2 | WP_092952658.1 or WP_092957465.1 | -
Acyl-CoA dehydrogenase (hexanoyl-CoA) | H+ + Trans-Hex-2-enoyl-CoA + Nicotinamide adenine dinucleotide - reduced → Hexanoyl-CoA (n-C6:0CoA) + Nicotinamide adenine dinucleotide | cytosol | 1.3.1.44 | WP_092957465.1 | -
Fatty acid  CoA ligase  tetradecanoate | ATP + Coenzyme A + Tetradecanoate (n-C14:0) → AMP + Diphosphate + Tetradecanoyl-CoA (n-C14:0CoA) | cytosol | - | WP_092950770.1 or WP_092952941.1 or WP_092954335.1 | -

Subsystem: Fatty Acid Degradation